Peptide hormone metabolism

Organism: Saccharomyces cerevisiae
Source: Reactome R-SCE-2980736; GO: peptide metabolic process (GO:0006518)

Inferred computationally, by protein orthology, from the curated human pathway; names of forms and residue numbers follow that pathway's proteins.

References, PMID: 21805235, 2663045

Parent pathway: Metabolism of proteins
Child pathways:
- Insulin processing
- Incretin synthesis, secretion, and inactivation

Genes (sub-pathways included) (11): DAP2, EXO70, EXO84, MSC2, SEC10, SEC15, SEC3, SEC5, SEC6, SEC8, STE13